Fatty acid beta-oxidation in Marivita hallyeonensis

Class: Lipid metabolism. Proteins placed by automatic annotation (unreviewed entries).

Member: 3-hydroxyacyl-CoA dehydrogenase (EC 1.1.1.35). Genes: SAMN05443551_1008 (A0A1M5NRV3), SAMN05443551_1062 (A0A1M5NVQ6)
  a (3S)-3-hydroxyacyl-CoA + NAD(+) = a 3-oxoacyl-CoA + NADH + H(+) [RHEA:22432]
Other members. Genes: SAMN05443551_1083 (A0A1M5NXL7)
